Organism: Salvia bowleyana
Source: MapMan bin assignment (PLAZA 5.0)

Component ELF7/PAF1 (1):
SalBow7G4596

Component VIP4/LEO1 (2):
SalBow5G5272, SalBow5G1942

Component VIP5/RTF1 (1):
SalBow8G3648

Component VIP6/CTR9 (1):
SalBow4G1287

Component CDC73/PHP (1):
SalBow2G2000

Component VIP3/SKI8 (1):
SalBow1G7018

MapMan bin: RNA biosynthesis > RNA polymerase II-dependent transcription > transcription elongation > PAF1C transcription initiation and elongation complex
Identifier: 15.3.5.1
Parent bin: RNA biosynthesis > RNA polymerase II-dependent transcription > transcription elongation
Child terms with annotated genes: RNA biosynthesis > RNA polymerase II-dependent transcription > transcription elongation > PAF1C transcription initiation and elongation complex > component ELF7/PAF1 (1); RNA biosynthesis > RNA polymerase II-dependent transcription > transcription elongation > PAF1C transcription initiation and elongation complex > component VIP4/LEO1 (2); RNA biosynthesis > RNA polymerase II-dependent transcription > transcription elongation > PAF1C transcription initiation and elongation complex > component VIP5/RTF1 (1); RNA biosynthesis > RNA polymerase II-dependent transcription > transcription elongation > PAF1C transcription initiation and elongation complex > component VIP6/CTR9 (1); RNA biosynthesis > RNA polymerase II-dependent transcription > transcription elongation > PAF1C transcription initiation and elongation complex > component CDC73/PHP (1); RNA biosynthesis > RNA polymerase II-dependent transcription > transcription elongation > PAF1C transcription initiation and elongation complex > component VIP3/SKI8 (1)
